L-lysine degradation via saccharopine pathway in Glacieibacterium frigidum

Class: Amino-acid degradation. Proteins placed by automatic annotation (unreviewed entries).

Sub-pathway: glutaryl-CoA from L-lysine
Step 6 of 6: dihydrolipoyllysine-residue succinyltransferase (EC 2.3.1.61). Genes: odhB (FMM06_05795, A0A552UHI3)
  N(6)-[(R)-dihydrolipoyl]-L-lysyl-[protein] + succinyl-CoA = N(6)-[(R)-S(8)-succinyldihydrolipoyl]-L-lysyl-[protein] + CoA [RHEA:15213]
